Acetyl-CoA biosynthesis in Desulfurispirillum indicum S5

Class: Metabolic intermediate biosynthesis. Proteins placed by automatic annotation (unreviewed entries).

Sub-pathway: acetyl-CoA from acetate
Step 1 of 2: acetate kinase (EC 2.7.2.1). Genes: ackA (Selin_1055, E6W3J7)
  acetate + ATP = acetyl phosphate + ADP [RHEA:11352]
